Protein lipoylation via exogenous pathway in Ficedula albicollis

Class: Protein modification. Proteins placed by automatic annotation (unreviewed entries).

Sub-pathway: protein N(6)-(lipoyl)lysine from lipoate
Step 2 of 2: lipoyl amidotransferase (EC 2.3.1.200). Genes: LIPT1 (U3JMV3)
  N(6)-[(R)-lipoyl]-L-lysyl-[glycine-cleavage complex H protein] + L-lysyl-[lipoyl-carrier protein] = L-lysyl-[glycine-cleavage complex H protein] + N(6)-[(R)-lipoyl]-L-lysyl-[lipoyl-carrier protein] [RHEA:16413]
  (R)-lipoyl-5'-AMP + L-lysyl-[lipoyl-carrier protein] = N(6)-[(R)-lipoyl]-L-lysyl-[lipoyl-carrier protein] + AMP + 2 H(+) [RHEA:20473]
